Bladder cancer - Pteronotus mesoamericanus (Parnell's mustached bat)
KEGG pathway ppam05219
Organism: Pteronotus mesoamericanus (Parnell's mustached bat) (Eukaryotes > Animals > Mammals > Chiroptera)
The steps and any description are KEGG's general ones. This genome's genes are matched to them by orthology.
Class: Human Diseases > Cancer: specific types

## Interactions and regulation (reference wiring, genes placed by orthology)
- Key: -> activation, -| inhibition, => induced expression, =| repressed expression, --- binding, -+- dissociation, ..> indirect effect, -/- lost interaction, ... state change.
- HRAS -> BRAF/RAF1/ARAF
- BRAF/RAF1/ARAF -> MAP2K1/MAP2K2 (phosphorylation)
- MAP2K1/MAP2K2 -> MAPK3/MAPK1 (phosphorylation)
- MAPK3/MAPK1 -> RPS6KA5 (phosphorylation)
- FGFR3 ..> HRAS/KRAS/NRAS
- HRAS/KRAS/NRAS -> BRAF/RAF1/ARAF
- RASSF1 -/- HRAS/KRAS/NRAS
- DAPK2/DAPK3/DAPK1 -/- MAPK3/MAPK1
- MDM2 -| TP53
- CDKN1A -/- the complex of CDK4 + CCND1
- the complex of CDK4 + CCND1 phosphorylates RB1
- E2F1/E2F2/E2F3 -+- RB1
- EGF -> ERBB2; EGFR

## Genes
- TYMP (129068308): thymidine phosphorylase [K00758; EC 2.4.2.4]
- MMP1 (129086095): interstitial collagenase [K01388; EC 3.4.24.7]
- MMP2 (129068219): 72 kDa type IV collagenase [K01398; EC 3.4.24.24]
- MMP9 (129070437): matrix metalloproteinase-9 [K01403; EC 3.4.24.35]
- CDK4 (129075823): cyclin-dependent kinase 4 [K02089; EC 2.7.11.22]
- HRAS (129073113): GTPase HRas isoform X1 [K02833]
- EGF (129085287): pro-epidermal growth factor isoform X1 [K04357]
- EGFR (129068919): epidermal growth factor receptor isoform X1 [K04361; EC 2.7.10.1]
- BRAF (129062984): serine/threonine-protein kinase B-raf isoform X1 [K04365; EC 2.7.11.1]
- RAF1 (129088423): RAF proto-oncogene serine/threonine-protein kinase isoform X1 [K04366; EC 2.7.11.1]
- MAP2K1 (129064157): dual specificity mitogen-activated protein kinase kinase 1 [K04368; EC 2.7.12.2]
- MAP2K2 (129078155): dual specificity mitogen-activated protein kinase kinase 2 [K04369; EC 2.7.12.2]
- MAPK3 (129078069): mitogen-activated protein kinase 3 [K04371; EC 2.7.11.24]
- MAPK1 (129086248): mitogen-activated protein kinase 1 [K04371; EC 2.7.11.24]
- MYC (129084081): myc proto-oncogene protein [K04377]
- RPS6KA5 (129065833): ribosomal protein S6 kinase alpha-5 isoform X1 [K04445; EC 2.7.11.1]
- TP53 (129072290): cellular tumor antigen p53 [K04451]
- CCND1 (129068523): G1/S-specific cyclin-D1 [K04503]
- ERBB2 (129087036): receptor tyrosine-protein kinase erbB-2 [K05083; EC 2.7.10.1]
- FGFR3 (129077479): fibroblast growth factor receptor 3 isoform X1 [K05094; EC 2.7.10.1]
- VEGFA (129067485): vascular endothelial growth factor A [K05448]
- CDH1 (129075248): cadherin-1 [K05689]
- SRC (129070719): proto-oncogene tyrosine-protein kinase Src isoform X1 [K05704; EC 2.7.10.2]
- RB1 (129080865): retinoblastoma-associated protein isoform X1 [K06618]
- E2F3 (129085787): transcription factor E2F3 [K06620]
- CDKN1A (129067419): cyclin-dependent kinase inhibitor 1 [K06625]
- MDM2 (129075868): E3 ubiquitin-protein ligase Mdm2 isoform X1 [K06643; EC 2.3.2.27]
- KRAS (129084969): GTPase KRas isoform X1 [K07827]
- NRAS (129063946): GTPase NRas [K07828]
- HBEGF (129066419): proheparin-binding EGF-like growth factor [K08523]
- DAPK2 (129064188): death-associated protein kinase 2 isoform X1 [K08803; EC 2.7.11.1]
- DAPK3 (129074291): death-associated protein kinase 3 [K08803; EC 2.7.11.1]
- DAPK1 (129078223): death-associated protein kinase 1 [K08803; EC 2.7.11.1]
- ARAF (129065223): serine/threonine-protein kinase A-Raf isoform X1 [K08845; EC 2.7.11.1]
- E2F2 (129068981): transcription factor E2F2 [K09389]
- RASSF1 (129087612): ras association domain-containing protein 1 isoform X1 [K09850]
- CXCL8 (129083830): interleukin-8 [K10030]
- THBS1 (129064365): thrombospondin-1 [K16857]
- E2F1 (129070474): transcription factor E2F1 [K17454]
- UPK3A (129077967): uroplakin-3a isoform X1 [K19520]
